MapMan bin: Polyamine metabolism > spermidine biosynthesis > spermidine synthase
Species: Trochodendron aralioides
Database: MapMan bin assignment (PLAZA 5.0)
Identifier: 8.2.2
Parent bin: Polyamine metabolism > spermidine biosynthesis

Genes assigned to this bin (1):
- TAR371G0895
